Organism: Bizionia paragorgiae. Proteins placed by automatic annotation (unreviewed entries).

Member: thymidylate synthase (EC 2.1.1.45). Genes: thyA (SAMN04487990_109136, A0A1H3ZZ56)
  dUMP + (6R)-5,10-methylene-5,6,7,8-tetrahydrofolate = 7,8-dihydrofolate + dTMP [RHEA:12104]

Pathway: dTTP biosynthesis (pyrimidine metabolism) in Bizionia paragorgiae.
